Carbamoyl phosphate degradation in Eisenbergiella porci

Class: Metabolic intermediate metabolism. Proteins placed by automatic annotation (unreviewed entries).

Sub-pathway: CO(2) and NH(3) from carbamoyl phosphate
Step 1 of 1: carbamate kinase (EC 2.7.2.2). Genes: FYJ45_12965 (A0A6N7W1N8)
  hydrogencarbonate + NH4(+) + ATP = carbamoyl phosphate + ADP + H2O + H(+) [RHEA:10152]
